Organism: Brachybacterium phenoliresistens. Proteins placed by automatic annotation (unreviewed entries).

Sub-pathway: N-formimidoyl-L-glutamate from L-histidine
Step 1 of 3: histidine ammonia-lyase (EC 4.3.1.3). Genes: BF93_00645 (Z9JSA0)
  L-histidine = trans-urocanate + NH4(+) [RHEA:21232]
Step 2 of 3: urocanate hydratase (EC 4.2.1.49). Genes: hutU (BF93_00670, Z9JSY7)
  4-imidazolone-5-propanoate = trans-urocanate + H2O [RHEA:13101]
Step 3 of 3: imidazolonepropionase (EC 3.5.2.7). Genes: BF93_00665 (Z9JR94)
  4-imidazolone-5-propanoate + H2O = N-formimidoyl-L-glutamate [RHEA:23660]

Sub-pathway: L-glutamate from N-formimidoyl-L-glutamate (hydrolase route)
Step 1 of 1: formimidoylglutamase (EC 3.5.3.8). Genes: hutG (BF93_00695, Z9JSZ2)
  N-formimidoyl-L-glutamate + H2O = formamide + L-glutamate [RHEA:22492]

Pathway: L-histidine degradation into L-glutamate (amino-acid degradation) in Brachybacterium phenoliresistens.
